Organism: Mucilaginibacter ginsenosidivorax. Proteins placed by automatic annotation (unreviewed entries).

Sub-pathway: adenosylcobalamin from cob(II)yrinate a,c-diamide
Step 2 of 7: corrinoid adenosyltransferase (EC 2.5.1.17). Genes: FSB76_02950 (A0A5B8VUM2)
  2 cob(II)alamin + reduced [electron-transfer flavoprotein] + 2 ATP = 2 adenosylcob(III)alamin + 2 triphosphate + oxidized [electron-transfer flavoprotein] + 3 H(+) [RHEA:28671]
  2 cob(II)yrinate a,c diamide + reduced [electron-transfer flavoprotein] + 2 ATP = 2 adenosylcob(III)yrinate a,c-diamide + 2 triphosphate + oxidized [electron-transfer flavoprotein] + 3 H(+) [RHEA:11528]

Pathway: adenosylcobalamin biosynthesis (cofactor biosynthesis) in Mucilaginibacter ginsenosidivorax.
